Organism: Gossypium hirsutum
Source: MapMan bin assignment (PLAZA 5.0)

Genes assigned to this bin (4):
Gohir.A09G238100, Gohir.D02G055000, Gohir.A02G049900, Gohir.D09G239000

MapMan bin: RNA processing > pre-mRNA splicing > spliceosome-associated non-snRNP MOS4-associated complex (MAC) > core components > component PRL1/MAC2
Identifier: 16.2.5.1.3
Parent bin: RNA processing > pre-mRNA splicing > spliceosome-associated non-snRNP MOS4-associated complex (MAC) > core components
